A KEGG organism pathway
Organism: Metallumcola ferriviriculae (Prokaryotes > Bacteria > Clostridia > Metallumcola)
Genes are placed on KEGG's reference pathway by orthology. The organism may not use every step.
Only part of this genome's gene assignments is listed here.

Reactions
- Adenylyl-[sulfur-carrier protein] => Thiocarboxy-[sulfur-carrier protein]. [Enzyme]-S-sulfanylcysteine + Adenylyl-[sulfur-carrier protein] + Reduced acceptor <=> AMP + Thiocarboxy-[sulfur-carrier protein] + [Enzyme]-cysteine + Acceptor (R07461, EC 2.8.1.4). Catalysed by tRNA uracil 4-sulfurtransferase: thiI (MFMK1_000045).
- L-Tyrosine => Iminoglycine. L-Tyrosine + S-Adenosyl-L-methionine + Reduced acceptor <=> Iminoglycine + 4-Cresol + 5'-Deoxyadenosine + L-Methionine + Acceptor (R10246, EC 4.1.99.19). Catalysed by 2-iminoacetate synthase: thiH (MFMK1_001419).
- 1-Deoxy-D-xylulose 5-phosphate + Iminoglycine + Thiocarboxy-[sulfur-carrier protein] => 2-[(2R,5Z)-2-Carboxy-4-methylthiazol-5(2H)-ylidene]ethyl phosphate. 1-Deoxy-D-xylulose 5-phosphate + Iminoglycine + Thiocarboxy-[sulfur-carrier protein] <=> 2-[(2R,5Z)-2-Carboxy-4-methylthiazol-5(2H)-ylidene]ethyl phosphate + Sulfur-carrier protein + 2 H2O (R10247, EC 2.8.1.10). Catalysed by thiazole synthase: MFMK1_001420.
- Aminoimidazole ribotide => 4-Amino-2-methyl-5-(phosphooxymethyl)pyrimidine. Aminoimidazole ribotide + S-Adenosyl-L-methionine <=> 4-Amino-2-methyl-5-(phosphooxymethyl)pyrimidine + 5'-Deoxyadenosine + L-Methionine + Formate + CO (R03472, EC 4.1.99.17). Catalysed by phosphomethylpyrimidine synthase: thiC (MFMK1_001417).
- Thiamin monophosphate => Thiamine. Thiamin monophosphate + H2O <=> Thiamine + Orthophosphate (R02135, EC 3.1.3.100). Catalysed by ribosome biogenesis GTPase / thiamine phosphate phosphatase: rsgA (MFMK1_002002).
- Thiamin diphosphate => Thiamin monophosphate. Thiamin diphosphate + H2O <=> Thiamin monophosphate + Orthophosphate (R00615, EC 3.6.1.-). Catalysed by ribosome biogenesis GTPase / thiamine phosphate phosphatase: rsgA.
- D-Glyceraldehyde 3-phosphate + Pyruvate => 1-Deoxy-D-xylulose 5-phosphate. Pyruvate + D-Glyceraldehyde 3-phosphate <=> 1-Deoxy-D-xylulose 5-phosphate + CO2 (R05636, EC 2.2.1.7). Catalysed by 1-deoxy-D-xylulose-5-phosphate synthase: dxs (MFMK1_002917).

Name of this pathway: Thiamine metabolism - Metallumcola ferriviriculae
KEGG pathway dbc00730
Class: Metabolism > Metabolism of cofactors and vitamins
